A KEGG organism pathway
Organism: Staphylococcus muscae (Prokaryotes > Bacteria > Bacilli > Staphylococcus)
Genes are placed on KEGG's reference pathway by orthology. The organism may not use every step.
Only part of this genome's gene assignments is listed here.

## Reaction sequence 1
1. UDP => dUDP. dUDP + Thioredoxin disulfide + H2O <=> Thioredoxin + UDP (R02018, EC 1.17.4.1). Catalysed by ribonucleoside-diphosphate reductase alpha chain: C7J88_09095; ribonucleoside-diphosphate reductase beta chain: nrdF (C7J88_09100).
2. dUDP <=> dUTP. ATP + dUDP <=> ADP + dUTP (R02331, EC 2.7.4.6). Catalysed by nucleoside-diphosphate kinase: C7J88_02615.
3. dUTP => dUMP. dUTP + H2O <=> dUMP + Diphosphate (R02100, EC 3.6.1.23). Catalysed by dUTP diphosphatase: C7J88_09625.
4. dUMP => dTMP. dUMP + 5,10-Methylenetetrahydrofolate <=> Dihydrofolate + dTMP (R02101, EC 2.1.1.45). Catalysed by thymidylate synthase: C7J88_02785.
5. dTMP => dTDP. ATP + dTMP <=> ADP + dTDP (R02094, EC 2.7.4.9). Catalysed by dTMP kinase: C7J88_07755.
6. dTDP <=> dTTP. ATP + dTDP <=> ADP + dTTP (R02093, EC 2.7.4.6). Catalysed by nucleoside-diphosphate kinase: C7J88_02615.

## Reaction sequence 2
1. UMP <=> UDP. ATP + UMP <=> ADP + UDP (R00158, EC 2.7.4.22). Catalysed by uridylate kinase: C7J88_01160.
2. UDP <=> UTP. ATP + UDP <=> ADP + UTP (R00156, EC 2.7.4.6). Catalysed by nucleoside-diphosphate kinase: C7J88_02615.
3. UTP => CTP. ATP + UTP + Ammonia <=> ADP + Orthophosphate + CTP (R00571, EC 6.3.4.2). Catalysed by CTP synthase: C7J88_04905. Alternatively: ATP + UTP + L-Glutamine + H2O <=> ADP + Orthophosphate + CTP + L-Glutamate (R00573, EC 6.3.4.2). Catalysed by CTP synthase: C7J88_04905.
4. CTP <=> CDP. ATP + CDP <=> ADP + CTP (R00570, EC 2.7.4.6). Catalysed by nucleoside-diphosphate kinase: C7J88_02615.

## Reaction sequence 3
1. ADP => dADP. dADP + Thioredoxin disulfide + H2O <=> Thioredoxin + ADP (R02017, EC 1.17.4.1). Catalysed by ribonucleoside-diphosphate reductase alpha chain: C7J88_09095; ribonucleoside-diphosphate reductase beta chain: nrdF.
2. dADP => dATP. ATP + dADP <=> ADP + dATP (R01137, EC 2.7.4.6). Catalysed by nucleoside-diphosphate kinase: C7J88_02615.
3. New starting compound: GDP => dGDP. dGDP + Thioredoxin disulfide + H2O <=> GDP + Thioredoxin (R02019, EC 1.17.4.1). Catalysed by ribonucleoside-diphosphate reductase alpha chain: C7J88_09095; ribonucleoside-diphosphate reductase beta chain: nrdF.
4. dGDP => dGTP. ATP + dGDP <=> ADP + dGTP (R01857, EC 2.7.4.6). Catalysed by nucleoside-diphosphate kinase: C7J88_02615.
5. New starting compound: CDP => dCDP. dCDP + Thioredoxin disulfide + H2O <=> Thioredoxin + CDP (R02024, EC 1.17.4.1). Catalysed by ribonucleoside-diphosphate reductase alpha chain: C7J88_09095; ribonucleoside-diphosphate reductase beta chain: nrdF.
6. dCDP <=> dCTP. ATP + dCDP <=> ADP + dCTP (R02326, EC 2.7.4.6). Catalysed by nucleoside-diphosphate kinase: C7J88_02615.
7. New starting compound: UDP => dUDP. Reaction R02018 (C7J88_09095, nrdF), as in step 1 of reaction sequence 1.
8. dUDP <=> dUTP. Reaction R02331 (C7J88_02615), as in step 2 of reaction sequence 1.

## Reaction sequence 4
1. L-Glutamine => Carbamoyl phosphate. 2 ATP + L-Glutamine + HCO3- + H2O <=> 2 ADP + Orthophosphate + L-Glutamate + Carbamoyl phosphate (R00575, EC 6.3.5.5). Catalysed by carbamoyl-phosphate synthase large subunit: C7J88_00780; carbamoyl-phosphate synthase small subunit: C7J88_00775.
2. Carbamoyl phosphate => N-Carbamoyl-L-aspartate. Carbamoyl phosphate + L-Aspartate <=> Orthophosphate + N-Carbamoyl-L-aspartate (R01397, EC 2.1.3.2). Catalysed by aspartate carbamoyltransferase catalytic subunit: C7J88_00765.
3. N-Carbamoyl-L-aspartate <=> (S)-Dihydroorotate. (S)-Dihydroorotate + H2O <=> N-Carbamoyl-L-aspartate (R01993, EC 3.5.2.3). Catalysed by dihydroorotase: C7J88_00770.
4. (S)-Dihydroorotate <=> Orotate. (S)-Dihydroorotate + NAD+ <=> Orotate + H+ + NADH (R01869, EC 1.3.1.14). Catalysed by dihydroorotate dehydrogenase (NAD+) catalytic subunit: C7J88_00790.
5. Orotate + 5-Phospho-alpha-D-ribose 1-diphosphate <=> Orotidine 5'-phosphate. Orotidine 5'-phosphate + Diphosphate <=> Orotate + 5-Phospho-alpha-D-ribose 1-diphosphate (R01870, EC 2.4.2.10). Catalysed by orotate phosphoribosyltransferase: C7J88_00800.
6. Orotidine 5'-phosphate => UMP. Orotidine 5'-phosphate <=> UMP + CO2 (R00965, EC 4.1.1.23). Catalysed by orotidine-5'-phosphate decarboxylase: C7J88_00795.

## Further reactions
- Uracil => UMP. UMP + Diphosphate <=> Uracil + 5-Phospho-alpha-D-ribose 1-diphosphate (R00966, EC 2.4.2.9). Catalysed by uracil phosphoribosyltransferase: C7J88_04820; pyrimidine operon attenuation protein / uracil phosphoribosyltransferase: C7J88_00755.
- UMP => Uridine. UMP + H2O <=> Uridine + Orthophosphate (R00963, EC 3.1.3.5). Catalysed by 5'-nucleotidase: C7J88_09895.
- Uridine => UMP. ATP + Uridine <=> ADP + UMP (R00964, EC 2.7.1.48). Catalysed by uridine kinase: C7J88_01965.
- Uridine => UMP. UTP + Uridine <=> UDP + UMP (R00967). Catalysed by uridine kinase: C7J88_01965.
- Uridine => UMP. GTP + Uridine <=> GDP + UMP (R00968, EC 2.7.1.48). Catalysed by uridine kinase: C7J88_01965.
- Uridine => UMP. ITP + Uridine <=> IDP + UMP (R00970). Catalysed by uridine kinase: C7J88_01965.
- Uridine <=> Uracil. Uridine + Orthophosphate <=> Uracil + alpha-D-Ribose 1-phosphate (R01876, EC 2.4.2.2). Catalysed by pyrimidine-nucleoside phosphorylase: deoA (C7J88_04955).
- Uridine => UMP. dGTP + Uridine <=> dGDP + UMP (R01880). Catalysed by uridine kinase: C7J88_01965.
- Uridine => UMP. dTTP + Uridine <=> dTDP + UMP (R02097). Catalysed by uridine kinase: C7J88_01965.
- Uridine => UMP. dCTP + Uridine <=> dCDP + UMP (R02327). Catalysed by uridine kinase: C7J88_01965.
- Uridine => UMP. dUTP + Uridine <=> dUDP + UMP (R02332). Catalysed by uridine kinase: C7J88_01965.
- dUMP => dUDP. ATP + dUMP <=> ADP + dUDP (R02098, EC 2.7.4.9). Catalysed by dTMP kinase: C7J88_07755.
- dUMP => Deoxyuridine. dUMP + H2O <=> Deoxyuridine + Orthophosphate (R02102, EC 3.1.3.5). Catalysed by 5'-nucleotidase: C7J88_09895.
- Deoxyuridine => dUMP. ATP + Deoxyuridine <=> ADP + dUMP (R02099, EC 2.7.1.21). Catalysed by thymidine kinase: C7J88_04855.
- Deoxyuridine <=> Uracil. Deoxyuridine + Orthophosphate <=> Uracil + 2-Deoxy-D-ribose 1-phosphate (R02484, EC 2.4.2.2). Catalysed by pyrimidine-nucleoside phosphorylase: deoA.
- dTMP => Thymidine. dTMP + H2O <=> Thymidine + Orthophosphate (R01569, EC 3.1.3.5). Catalysed by 5'-nucleotidase: C7J88_09895.
- Thymidine => dTMP. ATP + Thymidine <=> ADP + dTMP (R01567, EC 2.7.1.21). Catalysed by thymidine kinase: C7J88_04855.
- Thymidine <=> Thymine + 2-Deoxy-D-ribose 1-phosphate. Thymidine + Orthophosphate <=> Thymine + 2-Deoxy-D-ribose 1-phosphate (R01570, EC 2.4.2.2). Catalysed by pyrimidine-nucleoside phosphorylase: deoA.
- UTP => dUTP. UTP + Formate <=> dUTP + CO2 + H2O (R11635, EC 1.1.98.6). Catalysed by ribonucleoside-triphosphate reductase (formate): C7J88_06815.
- Cytosine <=> Cytidine. Cytidine + Orthophosphate <=> Cytosine + alpha-D-Ribose 1-phosphate (R02296, EC 2.4.2.2). Catalysed by pyrimidine-nucleoside phosphorylase: deoA.
- Cytidine => CMP. ATP + Cytidine <=> ADP + CMP (R00513, EC 2.7.1.48). Catalysed by uridine kinase: C7J88_01965.
- CMP => Cytidine. CMP + H2O <=> Cytidine + Orthophosphate (R00511, EC 3.1.3.5). Catalysed by 5'-nucleotidase: C7J88_09895.
- Cytidine => CMP. UTP + Cytidine <=> UDP + CMP (R00516). Catalysed by uridine kinase: C7J88_01965.
- CMP <=> CDP. ATP + CMP <=> ADP + CDP (R00512, EC 2.7.4.25). Catalysed by CMP/dCMP kinase: C7J88_02575.
- dCMP => dUMP. dCMP + H2O <=> dUMP + Ammonia (R01663, EC 3.5.4.12). Catalysed by dCMP deaminase: C7J88_02055.
- dCMP => Deoxycytidine. dCMP + H2O <=> Deoxycytidine + Orthophosphate (R01664, EC 3.1.3.5). Catalysed by 5'-nucleotidase: C7J88_09895.
- Deoxycytidine => dCMP. ATP + Deoxycytidine <=> ADP + dCMP (R01666, EC 2.7.1.74). Catalysed by deoxyadenosine/deoxycytidine kinase: C7J88_08230.
- dCMP <=> dCDP. ATP + dCMP <=> ADP + dCDP (R01665, EC 2.7.4.25). Catalysed by CMP/dCMP kinase: C7J88_02575.
- 2'-Deoxy-5-hydroxymethylcytidine-5'-diphosphate => 2'-Deoxy-5-hydroxymethylcytidine-5'-triphosphate. 2'-Deoxy-5-hydroxymethylcytidine-5'-diphosphate + ATP <=> 2'-Deoxy-5-hydroxymethylcytidine-5'-triphosphate + ADP (R00139, EC 2.7.4.6). Catalysed by nucleoside-diphosphate kinase: C7J88_02615.
- Deoxycytidine => Deoxyuridine. Deoxycytidine + H2O <=> Deoxyuridine + Ammonia (R02485, EC 3.5.4.5). Catalysed by cytidine deaminase: cdd (C7J88_02155).
- Cytidine => CMP. GTP + Cytidine <=> GDP + CMP (R00517, EC 2.7.1.48). Catalysed by uridine kinase: C7J88_01965.
- Cytidine => CMP. dATP + Cytidine <=> dADP + CMP (R01548). Catalysed by uridine kinase: C7J88_01965.
- Cytidine => Uridine. Cytidine + H2O <=> Uridine + Ammonia (R01878, EC 3.5.4.5). Catalysed by cytidine deaminase: cdd.
- Cytidine => CMP. dGTP + Cytidine <=> dGDP + CMP (R02091). Catalysed by uridine kinase: C7J88_01965.
- Cytidine => CMP. dCTP + Cytidine <=> dCDP + CMP (R02371). Catalysed by uridine kinase: C7J88_01965.
- Cytidine => CMP. dUTP + Cytidine <=> dUDP + CMP (R02372). Catalysed by uridine kinase: C7J88_01965.
- CTP => dCTP. CTP + Formate <=> dCTP + CO2 + H2O (R11636, EC 1.1.98.6). Catalysed by ribonucleoside-triphosphate reductase (formate): C7J88_06815.
- 2',3'-Cyclic UMP => 3'-UMP. 2',3'-Cyclic UMP + H2O <=> 3'-UMP (R03538, EC 3.1.4.16). Catalysed by 2',3'-cyclic-nucleotide 2'-phosphodiesterase / 3'-nucleotidase: C7J88_00020; 2',3'-cyclic-nucleotide 2'-phosphodiesterase: C7J88_01325.
- 3'-UMP => Uridine. 3'-UMP + H2O <=> Uridine + Orthophosphate (R01877, EC 3.1.3.6). Catalysed by 2',3'-cyclic-nucleotide 2'-phosphodiesterase / 3'-nucleotidase: C7J88_00020.
- 2',3'-Cyclic CMP => 3'-CMP. 2',3'-Cyclic CMP + H2O <=> 3'-CMP (R03929, EC 3.1.4.16). Catalysed by 2',3'-cyclic-nucleotide 2'-phosphodiesterase / 3'-nucleotidase: C7J88_00020; 2',3'-cyclic-nucleotide 2'-phosphodiesterase: C7J88_01325.
- 3'-CMP => Cytidine. 3'-CMP + H2O <=> Cytidine + Orthophosphate (R02370, EC 3.1.3.6). Catalysed by 2',3'-cyclic-nucleotide 2'-phosphodiesterase / 3'-nucleotidase: C7J88_00020.

This pathway is Pyrimidine metabolism - Staphylococcus muscae.
KEGG pathway smus00240
Class: Metabolism > Nucleotide metabolism

## Modules complete in this genome
- Pyrimidine ribonucleotide biosynthesis, UMP => UDP/UTP,CDP/CTP (M00052)
- Deoxyribonucleotide biosynthesis, ADP/GDP/CDP/UDP => dATP/dGTP/dCTP/dUTP (M00053)
- Pyrimidine deoxyribonucleotide biosynthesis, UDP => dTTP (M00938)
